A KEGG organism pathway
Organism: Chitinophaga sp. MD30 (Prokaryotes > Bacteria > Bacteroidota > Chitinophaga)
Derived from the reference map by orthology, which does not show that the pathway is active here.

## Reaction sequence 1
1) alpha-D-Glucose => alpha-D-Glucose 6-phosphate. ATP + alpha-D-Glucose <=> ADP + alpha-D-Glucose 6-phosphate (R01786, EC 2.7.1.2). Catalysed by glucokinase: glk (CK934_18860); glucokinase: CK934_27115.
2) alpha-D-Glucose 6-phosphate <=> D-Fructose 6-phosphate (R13199, EC 5.3.1.9). Catalysed by glucose-6-phosphate isomerase: CK934_18430.
3) D-Fructose 6-phosphate => D-Fructose 1,6-bisphosphate. ATP + D-Fructose 6-phosphate <=> ADP + D-Fructose 1,6-bisphosphate (R00756, EC 2.7.1.11). Catalysed by 6-phosphofructokinase 1: pfkA (CK934_12820).
4) D-Fructose 1,6-bisphosphate <=> Glycerone phosphate + D-Glyceraldehyde 3-phosphate (R01068, EC 4.1.2.13). Catalysed by fructose-bisphosphate aldolase, class II: CK934_20690; fructose-bisphosphate aldolase, class I: CK934_13185.
5) Glycerone phosphate <=> D-Glyceraldehyde 3-phosphate. D-Glyceraldehyde 3-phosphate <=> Glycerone phosphate (R01015, EC 5.3.1.1). Catalysed by triosephosphate isomerase (TIM): CK934_24905.
6) D-Glyceraldehyde 3-phosphate <=> 3-Phospho-D-glyceroyl phosphate. D-Glyceraldehyde 3-phosphate + Orthophosphate + NAD+ <=> 3-Phospho-D-glyceroyl phosphate + NADH + H+ (R01061, EC 1.2.1.12). Catalysed by glyceraldehyde 3-phosphate dehydrogenase (phosphorylating): gap (CK934_08140), gap (CK934_26380).
7) 3-Phospho-D-glyceroyl phosphate <=> 3-Phospho-D-glycerate. ATP + 3-Phospho-D-glycerate <=> ADP + 3-Phospho-D-glyceroyl phosphate (R01512, EC 2.7.2.3). Catalysed by phosphoglycerate kinase: pgk (CK934_08145).
8) 3-Phospho-D-glycerate <=> 2-Phospho-D-glycerate. 2-Phospho-D-glycerate <=> 3-Phospho-D-glycerate (R01518, EC 5.4.2.12). Catalysed by 2,3-bisphosphoglycerate-independent phosphoglycerate mutase: CK934_03300.
9) 2-Phospho-D-glycerate <=> Phosphoenolpyruvate. 2-Phospho-D-glycerate <=> Phosphoenolpyruvate + H2O (R00658, EC 4.2.1.11). Catalysed by enolase 1/2/3: CK934_07235.
10) Phosphoenolpyruvate => Pyruvate. ATP + Pyruvate <=> ADP + Phosphoenolpyruvate (R00200, EC 2.7.1.40). Catalysed by pyruvate kinase: pyk (CK934_12815).

## Reaction sequence 2
1) Oxaloacetate => Phosphoenolpyruvate. ATP + Oxaloacetate <=> ADP + Phosphoenolpyruvate + CO2 (R00341, EC 4.1.1.49). Catalysed by phosphoenolpyruvate carboxykinase (ATP): pckA (CK934_28880).
2) Phosphoenolpyruvate <=> 2-Phospho-D-glycerate. Reaction R00658 (CK934_07235), as in step 9 of reaction sequence 1.
3) 2-Phospho-D-glycerate <=> 3-Phospho-D-glycerate. Reaction R01518 (CK934_03300), as in step 8 of reaction sequence 1.
4) 3-Phospho-D-glycerate <=> 3-Phospho-D-glyceroyl phosphate. Reaction R01512 (pgk), as in step 7 of reaction sequence 1.
5) 3-Phospho-D-glyceroyl phosphate <=> D-Glyceraldehyde 3-phosphate. Reaction R01061 (gap), as in step 6 of reaction sequence 1.
6) D-Glyceraldehyde 3-phosphate <=> Glycerone phosphate. Reaction R01015 (CK934_24905), as in step 5 of reaction sequence 1.
7) Glycerone phosphate + D-Glyceraldehyde 3-phosphate <=> D-Fructose 1,6-bisphosphate. Reaction R01068 (CK934_20690, CK934_13185), as in step 4 of reaction sequence 1.
8) D-Fructose 1,6-bisphosphate => D-Fructose 6-phosphate. D-Fructose 1,6-bisphosphate + H2O <=> D-Fructose 6-phosphate + Orthophosphate (R00762, EC 3.1.3.11). Catalysed by fructose-1,6-bisphosphatase I: CK934_22840.

## Reaction sequence 3
1) Pyruvate + Thiamin diphosphate => 2-(alpha-Hydroxyethyl)thiamine diphosphate. Pyruvate + Thiamin diphosphate <=> 2-(alpha-Hydroxyethyl)thiamine diphosphate + CO2 (R00014, EC 1.2.4.1). Catalysed by pyruvate dehydrogenase E1 component subunit alpha: pdhA (CK934_18735); pyruvate dehydrogenase E1 component subunit beta: CK934_12700.
2) 2-(alpha-Hydroxyethyl)thiamine diphosphate + Enzyme N6-(lipoyl)lysine <=> [Dihydrolipoyllysine-residue acetyltransferase] S-acetyldihydrolipoyllysine + Thiamin diphosphate (R03270, EC 1.2.4.1). Catalysed by pyruvate dehydrogenase E1 component subunit alpha: pdhA; pyruvate dehydrogenase E1 component subunit beta: CK934_12700.
3) [Dihydrolipoyllysine-residue acetyltransferase] S-acetyldihydrolipoyllysine <=> Acetyl-CoA + Enzyme N6-(dihydrolipoyl)lysine. Acetyl-CoA + Enzyme N6-(dihydrolipoyl)lysine <=> CoA + [Dihydrolipoyllysine-residue acetyltransferase] S-acetyldihydrolipoyllysine (R02569, EC 2.3.1.12). Catalysed by pyruvate dehydrogenase E2 component (dihydrolipoyllysine-residue acetyltransferase): CK934_00410.
  Alternative to steps 1-3: Pyruvate => Acetyl-CoA. Pyruvate + CoA + NAD+ <=> Acetyl-CoA + CO2 + NADH + H+ (R00209, EC 1.2.1.104). Catalysed by pyruvate dehydrogenase E1 component subunit alpha: pdhA; pyruvate dehydrogenase E1 component subunit beta: CK934_12700; dihydrolipoyl dehydrogenase: lpdA (CK934_00675), lpdA (CK934_25255), lpdA (CK934_25490); pyruvate dehydrogenase E2 component (dihydrolipoyllysine-residue acetyltransferase): CK934_00410. Alternatively: 2 Reduced ferredoxin + Acetyl-CoA + CO2 + 2 H+ <=> 2 Oxidized ferredoxin + Pyruvate + CoA (R01196, EC 1.2.7.11). Catalysed by 2-oxoglutarate/2-oxoacid ferredoxin oxidoreductase subunit alpha: CK934_07180; 2-oxoglutarate/2-oxoacid ferredoxin oxidoreductase subunit beta: CK934_06405.
4) Enzyme N6-(dihydrolipoyl)lysine <=> Enzyme N6-(lipoyl)lysine. Enzyme N6-(dihydrolipoyl)lysine + NAD+ <=> Enzyme N6-(lipoyl)lysine + NADH + H+ (R07618, EC 1.8.1.4). Catalysed by dihydrolipoyl dehydrogenase: lpdA.

## Further reactions
  alpha-D-Glucose <=> beta-D-Glucose (R01602, EC 5.1.3.3). Catalysed by aldose 1-epimerase: CK934_03370, CK934_09125, CK934_11460.
  beta-D-Glucose => beta-D-Glucose 6-phosphate. ATP + beta-D-Glucose <=> ADP + beta-D-Glucose 6-phosphate (R01600, EC 2.7.1.2). Catalysed by glucokinase: glk; glucokinase: CK934_27115.
  alpha-D-Glucose 6-phosphate <=> beta-D-Glucose 6-phosphate (R02739, EC 5.3.1.9). Catalysed by glucose-6-phosphate isomerase: CK934_18430.
  alpha-D-Glucose 6-phosphate <=> beta-D-Fructose 6-phosphate (R02740, EC 5.3.1.9). Catalysed by glucose-6-phosphate isomerase: CK934_18430.
  D-Glyceraldehyde 3-phosphate => 3-Phospho-D-glycerate. D-Glyceraldehyde 3-phosphate + NADP+ + H2O <=> 3-Phospho-D-glycerate + NADPH + H+ (R01058, EC 1.2.1.9). Catalysed by glyceraldehyde-3-phosphate dehydrogenase (NADP+): CK934_07920.
  Acetate => Acetyl-CoA. ATP + Acetate + CoA <=> AMP + Diphosphate + Acetyl-CoA (R00235, EC 6.2.1.1). Catalysed by acetyl-CoA synthetase: acs (CK934_05875).
  Acetaldehyde <=> Acetate. Acetaldehyde + NAD+ + H2O <=> Acetate + NADH + H+ (R00710, EC 1.2.1.3). Catalysed by aldehyde dehydrogenase (NAD+): CK934_01045, CK934_03185.
  Acetaldehyde <=> Acetate. Acetaldehyde + NADP+ + H2O <=> Acetate + NADPH + H+ (R00711, EC 1.2.1.-). Catalysed by aldehyde dehydrogenase: CK934_01430.
  Ethanol <=> Acetaldehyde. Ethanol + NADP+ <=> Acetaldehyde + NADPH + H+ (R00746, EC 1.1.1.2). Catalysed by alcohol dehydrogenase (NADP+): CK934_20480.
  Ethanol <=> Acetaldehyde. Ethanol + NAD+ <=> Acetaldehyde + NADH + H+ (R00754, EC 1.1.1.1). Catalysed by S-(hydroxymethyl)glutathione dehydrogenase / alcohol dehydrogenase: CK934_24115.
  D-Glucose 1-phosphate => alpha-D-Glucose. D-Glucose 1-phosphate + H2O <=> alpha-D-Glucose + Orthophosphate (R00947, EC 3.1.3.10). Catalysed by glucose-1-phosphatase: CK934_04390.
  D-Glucose 1-phosphate <=> alpha-D-Glucose 6-phosphate (R00959, EC 5.4.2.2). Catalysed by phosphoglucomutase: CK934_14350.

## Compounds on the reference map, across all species
Pyruvate; Acetyl-CoA; D-Glucose; Acetate; Oxaloacetate; Thiamin diphosphate; Phosphoenolpyruvate; Acetaldehyde; D-Fructose 6-phosphate; D-Glucose 1-phosphate; Glycerone phosphate; D-Glyceraldehyde 3-phosphate; (S)-Lactate; 3-Phospho-D-glycerate; beta-D-Glucose; 3-Phospho-D-glyceroyl phosphate; alpha-D-Glucose; D-Fructose 1,6-bisphosphate; Ethanol; 2-Phospho-D-glycerate; alpha-D-Glucose 6-phosphate; 2,3-Bisphospho-D-glycerate; beta-D-Glucose 6-phosphate; Salicin; 2-(alpha-Hydroxyethyl)thiamine diphosphate; Arbutin; Arbutin 6-phosphate; Salicin 6-phosphate; Enzyme N6-(lipoyl)lysine; Enzyme N6-(dihydrolipoyl)lysine; [Dihydrolipoyllysine-residue acetyltransferase] S-acetyldihydrolipoyllysine

The pathway described above: Glycolysis / Gluconeogenesis - Chitinophaga sp. MD30
KEGG pathway chim00010
Class: Metabolism > Carbohydrate metabolism

Glycolysis is the process of converting glucose into pyruvate and generating small amounts of ATP (energy) and NADH (reducing power). It is a central pathway that produces important precursor metabolites: six-carbon compounds of glucose-6P and fructose-6P and three-carbon compounds of glycerone-P, glyceraldehyde-3P, glycerate-3P, phosphoenolpyruvate, and pyruvate. Acetyl-CoA, another important precursor metabolite, is produced by oxidative decarboxylation of pyruvate. When the enzyme genes of this pathway are examined in completely sequenced genomes, the reaction steps of three-carbon compounds from glycerone-P to pyruvate form a conserved core module, which is found in almost all organisms and which sometimes contains operon structures in bacterial genomes. Gluconeogenesis is a synthesis pathway of glucose from noncarbohydrate precursors. It is essentially a reversal of glycolysis with minor variations of alternative paths.

## Modules complete in this genome
  Glycolysis, core module involving three-carbon compounds (M00002)
  Gluconeogenesis, oxaloacetate => fructose-6P (M00003)
  Glycolysis (Embden-Meyerhof pathway), glucose => pyruvate (M00001)
  Pyruvate oxidation, pyruvate => acetyl-CoA (M00307)

## Related pathways
  Citrate cycle (TCA cycle); Pentose phosphate pathway; Starch and sucrose metabolism; Pyruvate metabolism; Propanoate metabolism; Carbon fixation by Calvin cycle
